phaeogem Hapterophycus canaliculatus MALE: photosynthetic 3-hydroxybutanoate biosynthesis (engineered)
Organism: Hapterophycus canaliculatus
4 reactions and 46 genes.

reaction | equation | compartment | EC | gene rule | PMID
2PGADEHYDRAT-RXN: 2-Phospho-D-glycerate hydro-lyase | 2-phospho-D-glycerate <-> phosphoenolpyruvate + H2O | cytosol | - | (H_canaliculatus_M_contigs1729_1_1 and H_canaliculatus_M_contigs11350_2_1) or (H_canaliculatus_M_contigs47197_1_1) or (H_canaliculatus_M_contigs612_3_2) or (H_canaliculatus_M_contigs60569_1_1) or (H_canaliculatus_M_contigs60569_1_1 and H_canaliculatus_M_contigs47197_1_1 and H_canaliculatus_M_contigs49682_1_1 and H_canaliculatus_M_contigs23825_1_1) or (H_canaliculatus_M_contigs23825_1_1) or (H_canaliculatus_M_contigs49682_1_1) or (H_canaliculatus_M_contigs49682_1_1 and H_canaliculatus_M_contigs23825_1_1) or (H_canaliculatus_M_contigs1729_1_1) or (H_canaliculatus_M_contigs60569_1_1 and H_canaliculatus_M_contigs49682_1_1 and H_canaliculatus_M_contigs23825_1_1) | -
PEPDEPHOS-RXN: ATP:pyruvate O2-phosphotransferase | H+ + phosphoenolpyruvate + ADP -> pyruvate + ATP | cytosol | - | (H_canaliculatus_M_contigs59746_1_1) or (H_canaliculatus_M_contigs24061_1_1) or (H_canaliculatus_M_contigs20497_1_1) or (H_canaliculatus_M_contigs5565_3_1) or (H_canaliculatus_M_contigs72628_1_1) or (H_canaliculatus_M_contigs35184_1_1) or (H_canaliculatus_M_contigs27304_1_1) or (H_canaliculatus_M_contigs26650_1_1) or (H_canaliculatus_M_contigs3730_1_1) or (H_canaliculatus_M_contigs72628_1_1 and H_canaliculatus_M_contigs26650_1_1 and H_canaliculatus_M_contigs39993_1_1) or (H_canaliculatus_M_contigs59746_1_1 and H_canaliculatus_M_contigs24061_1_1) or (H_canaliculatus_M_contigs5565_3_1 and H_canaliculatus_M_contigs27304_1_1 and H_canaliculatus_M_contigs35184_1_1 and H_canaliculatus_M_contigs38478_1_1) or (H_canaliculatus_M_contigs5565_3_1 and H_canaliculatus_M_contigs35184_1_1 and H_canaliculatus_M_contigs38478_1_1) or (H_canaliculatus_M_contigs46176_1_1) or (H_canaliculatus_M_contigs35184_1_1 and H_canaliculatus_M_contigs38478_1_1) or (H_canaliculatus_M_contigs39993_1_1) or (H_canaliculatus_M_contigs48587_1_1 and H_canaliculatus_M_contigs42323_1_1) or (H_canaliculatus_M_contigs42862_1_1) or (H_canaliculatus_M_contigs77022_1_1) or (H_canaliculatus_M_contigs43943_1_1) | -
PYRUVDEH-RXN: pyruvate dehydrogenase (NAD+) | pyruvate + NAD+ + CoA -> acetyl-CoA + CO2 + NADH | cytosol | - | (H_canaliculatus_M_contigs27328_1_1 and H_canaliculatus_M_contigs32974_1_1) or (H_canaliculatus_M_contigs5608_1_1) or (H_canaliculatus_M_contigs35845_1_1) or (H_canaliculatus_M_contigs4652_1_3) or (H_canaliculatus_M_contigs803_1_1) | -
3PGAREARR-RXN: phosphoglycerate mutase | 2-phospho-D-glycerate <-> 3-phospho-D-glycerate | cytosol | - | (H_canaliculatus_M_contigs3350_2_1 and H_canaliculatus_M_contigs23995_1_1) or (H_canaliculatus_M_contigs78443_1_1 and H_canaliculatus_M_contigs28837_1_1 and H_canaliculatus_M_contigs14707_1_1) or (H_canaliculatus_M_contigs11254_1_2) or (H_canaliculatus_M_contigs41425_1_1 and H_canaliculatus_M_contigs43831_1_1) or (H_canaliculatus_M_contigs34011_1_1) or (H_canaliculatus_M_contigs11946_2_1) or (H_canaliculatus_M_contigs27675_1_1) or (H_canaliculatus_M_contigs11892_1_1) or (H_canaliculatus_M_contigs7398_1_1) or (H_canaliculatus_M_contigs52991_1_1 and H_canaliculatus_M_contigs57855_1_1) or (H_canaliculatus_M_contigs41425_1_1) or (H_canaliculatus_M_contigs78397_1_1) | -

Genes: H_canaliculatus_M_contigs1729_1_1, H_canaliculatus_M_contigs11350_2_1, H_canaliculatus_M_contigs47197_1_1, H_canaliculatus_M_contigs612_3_2, H_canaliculatus_M_contigs60569_1_1, H_canaliculatus_M_contigs49682_1_1, H_canaliculatus_M_contigs23825_1_1, H_canaliculatus_M_contigs3350_2_1, H_canaliculatus_M_contigs23995_1_1, H_canaliculatus_M_contigs78443_1_1, H_canaliculatus_M_contigs28837_1_1, H_canaliculatus_M_contigs14707_1_1, H_canaliculatus_M_contigs11254_1_2, H_canaliculatus_M_contigs41425_1_1, H_canaliculatus_M_contigs43831_1_1, H_canaliculatus_M_contigs34011_1_1, H_canaliculatus_M_contigs11946_2_1, H_canaliculatus_M_contigs27675_1_1, H_canaliculatus_M_contigs11892_1_1, H_canaliculatus_M_contigs7398_1_1, H_canaliculatus_M_contigs52991_1_1, H_canaliculatus_M_contigs57855_1_1, H_canaliculatus_M_contigs78397_1_1, H_canaliculatus_M_contigs59746_1_1, H_canaliculatus_M_contigs24061_1_1, H_canaliculatus_M_contigs20497_1_1, H_canaliculatus_M_contigs5565_3_1, H_canaliculatus_M_contigs72628_1_1, H_canaliculatus_M_contigs35184_1_1, H_canaliculatus_M_contigs27304_1_1, H_canaliculatus_M_contigs26650_1_1, H_canaliculatus_M_contigs3730_1_1, H_canaliculatus_M_contigs39993_1_1, H_canaliculatus_M_contigs38478_1_1, H_canaliculatus_M_contigs46176_1_1, H_canaliculatus_M_contigs48587_1_1, H_canaliculatus_M_contigs42323_1_1, H_canaliculatus_M_contigs42862_1_1, H_canaliculatus_M_contigs77022_1_1, H_canaliculatus_M_contigs43943_1_1, H_canaliculatus_M_contigs27328_1_1, H_canaliculatus_M_contigs32974_1_1, H_canaliculatus_M_contigs5608_1_1, H_canaliculatus_M_contigs35845_1_1, H_canaliculatus_M_contigs4652_1_3, H_canaliculatus_M_contigs803_1_1